AGORA2 Paeniclostridium sordellii R32462: Pyrimidine synthesis
Organism: Paeniclostridium sordellii R32462
22 reactions and 16 genes.
Reactions are grouped by the subsystem they have in other AGORA2 strains.

1. Carbamoyl-Phosphate Synthase (Glutamine-Hydrolysing), EC 6.3.5.5
   2 ATP + L-glutamine + H2O + Bicarbonate => 2 ADP + Carbamoyl phosphate + L-glutamate + 2 H+ + phosphate  (cytoplasm)
   Genes: Paeniclostridium_sordellii_R32462__.RAST.CDS.3204 and Paeniclostridium_sordellii_R32462__.RAST.CDS.3203
   Rhea 18636; KEGG R00575; MetaNetX MNXR96485

2. aspartate carbamoyltransferase, EC 2.1.3.2
   L-aspartate + Carbamoyl phosphate => N-Carbamoyl-L-aspartate + H+ + phosphate  (cytoplasm)
   Genes: Paeniclostridium_sordellii_R32462__.RAST.CDS.3076
   Rhea 20016; KEGG R01397; MetaNetX MNXR96080

3. Dihydroorotase, EC 3.5.2.3
   (S)-dihydroorotate + H2O <=> N-Carbamoyl-L-aspartate + H+  (cytoplasm)
   Genes: Paeniclostridium_sordellii_R32462__.RAST.CDS.3075
   Rhea 24299; KEGG R01993; MetaNetX MNXR97428

4. dihydoorotic acid dehydrogenase (quinone8), EC 1.3.5.2
   (S)-dihydroorotate + Ubiquinone-8 => Orotate + Ubiquinol-8  (cytoplasm)
   Genes: Paeniclostridium_sordellii_R32462__.RAST.CDS.3073 and Paeniclostridium_sordellii_R32462__.RAST.CDS.3074
   MetaNetX MNXR68704

5. Orotidine-5-phosphate pyrophosphate phosphoribosyltransferase, EC 2.4.2.10
   Orotate + 5-Phospho-alpha-D-ribose 1-diphosphate => Orotidine 5-phosphate + Diphosphate  (cytoplasm)
   Genes: Paeniclostridium_sordellii_R32462__.RAST.CDS.3072
   MetaNetX MNXR69599

6. Orotidine-5-Phosphate Decarboxylase, EC 4.1.1.23
   H+ + Orotidine 5-phosphate => CO2 + UMP  (cytoplasm)
   Genes: Paeniclostridium_sordellii_R32462__.RAST.CDS.3202
   Rhea 11599; KEGG R00965; MetaNetX MNXR102190

7. dihydroorotic acid (menaquinone-8), EC 1.3.5.2
   (S)-dihydroorotate + Menaquinone 8 => Menaquinol 8 + Orotate  (cytoplasm)
   Genes: Paeniclostridium_sordellii_R32462__.RAST.CDS.3073 and Paeniclostridium_sordellii_R32462__.RAST.CDS.3074
   MetaNetX MNXR26702

8. Uridine Kinase (ATP:Uridine), EC 2.7.1.213, 2.7.1.48
   ATP + Uridine => ADP + H+ + UMP  (cytoplasm)
   Genes: Paeniclostridium_sordellii_R32462__.RAST.CDS.2447 or Paeniclostridium_sordellii_R32462__.RAST.CDS.2880
   KEGG R00964; MetaNetX MNXR105162

9. cytidine kinase (dCTP:Cytidine), EC 2.7.1.48
   Cytidine + dCTP => CMP + dCDP + H+  (cytoplasm)
   Genes: Paeniclostridium_sordellii_R32462__.RAST.CDS.2447
   MetaNetX MNXR73903

10. cytidine kinase (dUTP:Cytidine), EC 2.7.1.48
   Cytidine + dUTP => CMP + dUDP + H+  (cytoplasm)
   Genes: Paeniclostridium_sordellii_R32462__.RAST.CDS.2447
   MetaNetX MNXR73904

11. cytidine kinase (dATP:Cytidine), EC 2.7.1.48
   Cytidine + dATP => CMP + dADP + H+  (cytoplasm)
   Genes: Paeniclostridium_sordellii_R32462__.RAST.CDS.2447
   MetaNetX MNXR59265

12. cytidine kinase (dGTP:Cytidine), EC 2.7.1.48
   Cytidine + dGTP => CMP + dGDP + H+  (cytoplasm)
   Genes: Paeniclostridium_sordellii_R32462__.RAST.CDS.2447
   MetaNetX MNXR73843

13. cytidine kinase (dTTP:Cytidine), EC 2.7.1.48
   Cytidine + dTTP => CMP + dTDP + H+  (cytoplasm)
   Genes: Paeniclostridium_sordellii_R32462__.RAST.CDS.2447
   MetaNetX MNXR73844

14. uridine kinase (GTP:Uridine), EC 2.7.1.48
   GTP + Uridine => GDP + H+ + UMP  (cytoplasm)
   Genes: Paeniclostridium_sordellii_R32462__.RAST.CDS.2447 or Paeniclostridium_sordellii_R32462__.RAST.CDS.2880
   KEGG R00968; MetaNetX MNXR105163

15. uridine kinase (ITP:Uridine), EC 2.7.1.48
   ITP(3-) + Uridine => H+ + IDP(3-) + UMP  (cytoplasm)
   Genes: Paeniclostridium_sordellii_R32462__.RAST.CDS.2447 or Paeniclostridium_sordellii_R32462__.RAST.CDS.2880
   KEGG R00970; MetaNetX MNXR105164

16. uridine kinase (UTP:Uridine), EC 2.7.1.48
   Uridine + UTP => H+ + UDP + UMP  (cytoplasm)
   Genes: Paeniclostridium_sordellii_R32462__.RAST.CDS.2447
   MetaNetX MNXR73712

17. uridine kinase (dCTP:Uridine), EC 2.7.1.48
   dCTP + Uridine => dCDP + H+ + UMP  (cytoplasm)
   Genes: Paeniclostridium_sordellii_R32462__.RAST.CDS.2447
   MetaNetX MNXR73895

18. uridine kinase (dUTP:Uridine), EC 2.7.1.48
   dUTP + Uridine => dUDP + H+ + UMP  (cytoplasm)
   Genes: Paeniclostridium_sordellii_R32462__.RAST.CDS.2447
   MetaNetX MNXR73896

19. uridine kinase (dATP:Uridine), EC 2.7.1.48
   dATP + Uridine => dADP + H+ + UMP  (cytoplasm)
   Genes: Paeniclostridium_sordellii_R32462__.RAST.CDS.2447
   MetaNetX MNXR59266

20. uridine kinase (dGTP:Uridine), EC 2.7.1.48
   dGTP + Uridine => dGDP + H+ + UMP  (cytoplasm)
   Genes: Paeniclostridium_sordellii_R32462__.RAST.CDS.2447
   MetaNetX MNXR73814

21. uridine kinase (dTTP:Uridine), EC 2.7.1.48
   dTTP + Uridine => dTDP + H+ + UMP  (cytoplasm)
   Genes: Paeniclostridium_sordellii_R32462__.RAST.CDS.2447
   MetaNetX MNXR73845

22. yUMP synthetase, EC 4.2.1.70
   alpha-D-Ribose 5-phosphate + uracil <=> H2O + Pseudouridine 5-phosphate  (cytoplasm)
   Genes: ((Paeniclostridium_sordellii_R32462__.RAST.CDS.30 or Paeniclostridium_sordellii_R32462__.RAST.CDS.358) and Paeniclostridium_sordellii_R32462__.RAST.CDS.1932) or (unknown gene and Paeniclostridium_sordellii_R32462__.RAST.CDS.637 and unknown gene and Paeniclostridium_sordellii_R32462__.RAST.CDS.2860 and Paeniclostridium_sordellii_R32462__.RAST.CDS.2525 and unknown gene)
   MetaNetX MNXR70083